Purine nucleoside salvage in Natronobacterium lacisalsi AJ5

Class: Purine metabolism. Proteins placed by automatic annotation (unreviewed entries).

Member: purine-nucleoside phosphorylase (EC 2.4.2.1). Genes: C445_13665 (M0LE57)
  a purine D-ribonucleoside + phosphate = a purine nucleobase + alpha-D-ribose 1-phosphate [RHEA:19805]
